Glutamate metabolism in Methylobacter luteus IMV B 3098
Subsystem of EMBL GEMs Methylobacter luteus IMV B 3098, a genome-scale metabolic model of Methylobacter luteus IMV B 3098. It holds 5 reactions and 6 genes.
The model file names no subsystems; reactions are grouped by the subsystem or pathway that their identifiers have in BiGG, VMH, KEGG or MetaCyc, so a group may be only a fragment of its pathway.

1. Glutamine synthetase, EC 6.3.1.2
   ATP + L-Glutamate + Ammonium => ADP + L-Glutamine + H+ + Phosphate  (cytosol)
   Genes: WP_027160259.1

2. Glutaminase, EC 6.3.5.5
   L-Glutamine + H2O => L-Glutamate + Ammonium  (cytosol)
   Genes: WP_027157904.1

3. Glutamate Decarboxylase, EC 4.1.1.15
   L-Glutamate + H+ => 4-Aminobutanoate + CO2  (cytosol)
   Genes: WP_027158913.1

4. Glutamate dehydrogenase  NAD, EC 1.4.1.4
   L-Glutamate + H2O + NAD+ => 2-Oxoglutarate + H+ + NADH + Ammonium  (cytosol)
   Genes: WP_027158276.1 or WP_027158471.1 or WP_027160203.1

5. Glutamate dehydrogenase (NADP), EC 1.4.1.4
   L-Glutamate + H2O + NADP+ <=> 2-Oxoglutarate + H+ + NADPH + Ammonium  (cytosol)
   Genes: WP_027158471.1